CMP-3-deoxy-D-manno-octulosonate biosynthesis in Bizionia paragorgiae

Class: Nucleotide-sugar biosynthesis. Proteins placed by automatic annotation (unreviewed entries).

Sub-pathway: CMP-3-deoxy-D-manno-octulosonate from 3-deoxy-D-manno-octulosonate and CTP
Step 1 of 1: 3-deoxy-manno-octulosonate cytidylyltransferase (EC 2.7.7.38). Genes: kdsB (SAMN04487990_12122, A0A1H4CRB5)
  3-deoxy-alpha-D-manno-oct-2-ulosonate + CTP = CMP-3-deoxy-beta-D-manno-octulosonate + diphosphate [RHEA:23448]
